RNA processing > RNA modification > tRNA methylation > TRM7-TRM732/TRM734 tRNA cytidine/guanosine-methyltransferase complex > component TRM734
Daucus carota, MapMan bin assignment (PLAZA 5.0)

Identifier: 16.5.7.2.3
Parent bin: RNA processing > RNA modification > tRNA methylation > TRM7-TRM732/TRM734 tRNA cytidine/guanosine-methyltransferase complex

Genes assigned to this bin (1):
- DCAR_018250
